DTTP biosynthesis in Penicillium subrubescens

Class: Pyrimidine metabolism. Proteins placed by automatic annotation (unreviewed entries).

Member: thymidylate synthase (EC 2.1.1.45). Genes: PENSUB_8572 (A0A1Q5TG71), PENSUB_6833 (A0A1Q5TUC7)
  dUMP + (6R)-5,10-methylene-5,6,7,8-tetrahydrofolate = 7,8-dihydrofolate + dTMP [RHEA:12104]
